Organism: Mus musculus (translated from human by orthology)

Regulation collected from pathway and interaction resources:
- Ar (Androgen receptor) regulates transcription of [this gene product] [HTRIdb; PMID 20610535]
- Sox9 (Transcription factor SOX-9) induces transcription of [this gene product] [ExTRI, NTNU.Curated; PMID 19476490]

Target: Tfap2e
Identifier: Q6VUP9
Protein name: Transcription factor AP-2-epsilon